A KEGG organism pathway
Organism: Burkholderia territorii (Prokaryotes > Bacteria > Betaproteobacteria > Burkholderia)
Derived from the reference map by orthology, which does not show that the pathway is active here.

Reaction sequence 1:
Step 1: Phosphoenolpyruvate + CO2 => Oxaloacetate. Orthophosphate + Oxaloacetate <=> H2O + Phosphoenolpyruvate + CO2 (R00345, EC 4.1.1.31). Catalysed by phosphoenolpyruvate carboxylase: WS51_22375.
Step 2: Oxaloacetate => (S)-Malate. (S)-Malate + NAD+ <=> Oxaloacetate + NADH + H+ (R00342, EC 1.1.1.37). Catalysed by malate dehydrogenase: WS51_03095, WS51_28535.

Reaction sequence 2 (genes listed for only part of it):
Step 1: CO2 + D-Ribulose 1,5-bisphosphate => 3-Phospho-D-glycerate. Reaction R00024. No gene is listed for this step.
Step 2: 3-Phospho-D-glycerate => 3-Phospho-D-glyceroyl phosphate. ATP + 3-Phospho-D-glycerate <=> ADP + 3-Phospho-D-glyceroyl phosphate (R01512, EC 2.7.2.3). Catalysed by phosphoglycerate kinase: WS51_23565.
Step 3: 3-Phospho-D-glyceroyl phosphate => D-Glyceraldehyde 3-phosphate. D-Glyceraldehyde 3-phosphate + Orthophosphate + NAD+ <=> 3-Phospho-D-glyceroyl phosphate + NADH + H+ (R01061, EC 1.2.1.12). Catalysed by glyceraldehyde 3-phosphate dehydrogenase (phosphorylating): gapA (WS51_13535).
Step 4: D-Glyceraldehyde 3-phosphate <=> Glycerone phosphate (R01015, EC 5.3.1.1). Catalysed by triosephosphate isomerase (TIM): WS51_21640.
Step 5: D-Glyceraldehyde 3-phosphate + Glycerone phosphate => D-Fructose 1,6-bisphosphate. D-Fructose 1,6-bisphosphate <=> Glycerone phosphate + D-Glyceraldehyde 3-phosphate (R01068, EC 4.1.2.13). Catalysed by fructose-bisphosphate aldolase, class II: WS51_23555.
Step 6: D-Fructose 1,6-bisphosphate => D-Fructose 6-phosphate. D-Fructose 1,6-bisphosphate + H2O <=> D-Fructose 6-phosphate + Orthophosphate (R00762, EC 3.1.3.11). Catalysed by fructose-1,6-bisphosphatase I: WS51_15315.
Step 7: D-Fructose 6-phosphate + D-Glyceraldehyde 3-phosphate <=> D-Erythrose 4-phosphate + D-Xylulose 5-phosphate (R01067, EC 2.2.1.1). Catalysed by transketolase: WS51_13530.
Step 8: D-Erythrose 4-phosphate + Glycerone phosphate => Sedoheptulose 1,7-bisphosphate. Sedoheptulose 1,7-bisphosphate <=> Glycerone phosphate + D-Erythrose 4-phosphate (R01829, EC 4.1.2.13). Catalysed by fructose-bisphosphate aldolase, class II: WS51_23555.
Step 9: From the product of step 7: D-Erythrose 4-phosphate + D-Fructose 6-phosphate => Sedoheptulose 7-phosphate + D-Glyceraldehyde 3-phosphate. Sedoheptulose 7-phosphate + D-Glyceraldehyde 3-phosphate <=> D-Erythrose 4-phosphate + D-Fructose 6-phosphate (R08575, EC 2.2.1.2). Catalysed by transaldolase: WS51_22065.
Step 10: From the product of step 8: Sedoheptulose 1,7-bisphosphate => Sedoheptulose 7-phosphate. Reaction R01845. No gene is listed for this step.
Step 11: Sedoheptulose 7-phosphate + D-Glyceraldehyde 3-phosphate <=> D-Ribose 5-phosphate + D-Xylulose 5-phosphate (R01641, EC 2.2.1.1). Catalysed by transketolase: WS51_13530.
Step 12: D-Ribose 5-phosphate <=> D-Ribulose 5-phosphate (R01056, EC 5.3.1.6). Catalysed by ribose 5-phosphate isomerase A: WS51_18020.
Step 13: From the product of step 11: D-Xylulose 5-phosphate => D-Ribulose 5-phosphate. D-Ribulose 5-phosphate <=> D-Xylulose 5-phosphate (R01529, EC 5.1.3.1). Catalysed by ribulose-phosphate 3-epimerase: WS51_13025.
Step 14: D-Ribulose 5-phosphate => D-Ribulose 1,5-bisphosphate. Reaction R01523. No gene is listed for this step.

Further reactions:
(S)-Malate <=> Pyruvate + CO2. (S)-Malate + NADP+ <=> Pyruvate + CO2 + NADPH + H+ (R00216, EC 1.1.1.40). Catalysed by malate dehydrogenase (oxaloacetate-decarboxylating)(NADP+): WS51_08505, WS51_11985, WS51_13500.

Compounds on the reference map, across all species:
H2O; CO2; Pyruvate; Oxaloacetate; L-Alanine; L-Aspartate; Phosphoenolpyruvate; D-Fructose 6-phosphate; Glycerone phosphate; D-Ribose 5-phosphate; D-Glyceraldehyde 3-phosphate; (S)-Malate; 3-Phospho-D-glycerate; D-Ribulose 5-phosphate; D-Xylulose 5-phosphate; 3-Phospho-D-glyceroyl phosphate; D-Erythrose 4-phosphate; D-Fructose 1,6-bisphosphate; Sedoheptulose 1,7-bisphosphate; D-Ribulose 1,5-bisphosphate; Sedoheptulose 7-phosphate

The pathway described above: Carbon fixation in photosynthetic organisms - Burkholderia territorii
KEGG pathway btei00710
Class: Metabolism > Energy metabolism

Modules complete in this genome:
CAM (Crassulacean acid metabolism), dark (M00168)

Related pathways:
Glycolysis / Gluconeogenesis; Phenylalanine, tyrosine and tryptophan biosynthesis; Glyoxylate and dicarboxylate metabolism; Other carbon fixation pathways
